# RNA processing > pre-mRNA splicing > U2-type-intron-specific major spliceosome > U4/U6 small nuclear ribonucleoprotein particle (snRNP)

Organism: Arabidopsis thaliana
Source: MapMan bin assignment (PLAZA 5.0)

RNA processing > pre-mRNA splicing > U2-type-intron-specific major spliceosome > U4/U6 small nuclear ribonucleoprotein particle (snRNP) > protein factor (PRPF3) (2):
AT1G28060, AT3G55930

RNA processing > pre-mRNA splicing > U2-type-intron-specific major spliceosome > U4/U6 small nuclear ribonucleoprotein particle (snRNP) > protein factor (PRPF4) (2):
AT2G05720, LIS

RNA processing > pre-mRNA splicing > U2-type-intron-specific major spliceosome > U4/U6 small nuclear ribonucleoprotein particle (snRNP) > protein factor (PRPF31) (1):
emb1220

RNA processing > pre-mRNA splicing > U2-type-intron-specific major spliceosome > U4/U6 small nuclear ribonucleoprotein particle (snRNP) > protein factor (NHP2L1/SNU13) (4):
- AT5G20160 (Ribosomal protein L7Ae/L30e/S12e/Gadd45 family protein)
- AT4G22380 (Ribosomal protein L7Ae/L30e/S12e/Gadd45 family protein)
- AT5G08180 (Ribosomal protein L7Ae/L30e/S12e/Gadd45 family protein)
- AT4G12600 (Ribosomal protein L7Ae/L30e/S12e/Gadd45 family protein)

Identifier: 16.2.1.3
Parent bin: RNA processing > pre-mRNA splicing > U2-type-intron-specific major spliceosome
Child terms with annotated genes: RNA processing > pre-mRNA splicing > U2-type-intron-specific major spliceosome > U4/U6 small nuclear ribonucleoprotein particle (snRNP) > protein factor (PRPF3) (2); RNA processing > pre-mRNA splicing > U2-type-intron-specific major spliceosome > U4/U6 small nuclear ribonucleoprotein particle (snRNP) > protein factor (PRPF4) (2); RNA processing > pre-mRNA splicing > U2-type-intron-specific major spliceosome > U4/U6 small nuclear ribonucleoprotein particle (snRNP) > protein factor (PRPF31) (1); RNA processing > pre-mRNA splicing > U2-type-intron-specific major spliceosome > U4/U6 small nuclear ribonucleoprotein particle (snRNP) > protein factor (NHP2L1/SNU13) (4)
